AGORA2 Shigella sonnei FDAARGOS 128: Fructose and mannose metabolism
Organism: Shigella sonnei FDAARGOS 128
18 reactions and 21 genes.

reaction | equation | compartment | EC | gene rule | PMID
FBA2: D-Fructose 1-Phosphate D-Glyceraldehyde-3-Phosphate-Lyase | D-Fructose 1-phosphate <=> Dihydroxyacetone phosphate + D-Glyceraldehyde | cytosol | 4.1.2.13 | Shigella_sonnei_FDAARGOS_128__.RAST.CDS.388 | -
FCLPA: L-fuculose 1-phosphate aldolase | L-Fuculose 1-phosphate <=> Dihydroxyacetone phosphate + (S)-lactaldehyde | cytosol | 4.1.2.17 | Shigella_sonnei_FDAARGOS_128__.RAST.CDS.520 | -
RMPA: Rhamnulose-1-phosphate aldolase | L-Rhamnulose 1-phosphate <=> Dihydroxyacetone phosphate + (S)-lactaldehyde | cytosol | 4.1.2.19 | Shigella_sonnei_FDAARGOS_128__.RAST.CDS.4367 | -
FCI: L-fucose isomerase | L-fucose <=> L-fuculose | cytosol | 5.3.1.25 | Shigella_sonnei_FDAARGOS_128__.RAST.CDS.517 or Shigella_sonnei_FDAARGOS_128__.RAST.CDS.518 | -
FCLK: L-fuculokinase | ATP + L-fuculose => ADP + L-Fuculose 1-phosphate + proton | cytosol | 2.7.1.51 | Shigella_sonnei_FDAARGOS_128__.RAST.CDS.516 | -
M1PD: mannitol-1-phosphate 5-dehydrogenase | D-Mannitol 1-phosphate + Nicotinamide adenine dinucleotide <=> D-Fructose 6-phosphate + proton + Nicotinamide adenine dinucleotide - reduced | cytosol | 1.1.1.17 | Shigella_sonnei_FDAARGOS_128__.RAST.CDS.4671 | -
MAN6PI: Mannose-6-Phosphate Isomerase | D-Mannose 6-phosphate <=> D-Fructose 6-phosphate | cytosol | 5.3.1.8 | Shigella_sonnei_FDAARGOS_128__.RAST.CDS.1451 or Shigella_sonnei_FDAARGOS_128__.RAST.CDS.2170 | -
SBTPD: sorbitol-6-phosphate dehydrogenase | Nicotinamide adenine dinucleotide + D-Sorbitol 6-phosphate <=> D-Fructose 6-phosphate + proton + Nicotinamide adenine dinucleotide - reduced | cytosol | 1.1.1.140 | Shigella_sonnei_FDAARGOS_128__.RAST.CDS.642 or Shigella_sonnei_FDAARGOS_128__.RAST.CDS.4240 or Shigella_sonnei_FDAARGOS_128__.RAST.CDS.643 | -
MAN1PT2: Mannose-1-Phosphate Guanylyltransferase (GDP) | GDP + proton + D-Mannose 1-phosphate => GDP-alpha-D-mannose(2-) + hydrogenphosphate | cytosol | 2.7.7.22 | Shigella_sonnei_FDAARGOS_128__.RAST.CDS.1451 | -
GMAND: GDP-D-Mannose Dehydratase | GDP-alpha-D-mannose(2-) => GDP-4-dehydro-6-deoxy-alpha-D-mannose(2-) + Water | cytosol | 4.2.1.47 | Shigella_sonnei_FDAARGOS_128__.RAST.CDS.1447 | -
GFUCS: GDP-L-Fucose Synthase | GDP-4-dehydro-6-deoxy-alpha-D-mannose(2-) + proton + Nicotinamide adenine dinucleotide phosphate - reduced => GDP-L-fucose(2-) + Nicotinamide adenine dinucleotide phosphate | cytosol | 1.1.1.271 | Shigella_sonnei_FDAARGOS_128__.RAST.CDS.1448 | -
MANA4: Alpha-galactosidase (EC 3.2.1.22) | Water + mannotriose (beta-1,4) <=> D-Galactose + Melibiose | cytosol | 3.2.1.22 | Shigella_sonnei_FDAARGOS_128__.RAST.CDS.4130 | -
PMANM: Phosphomannomutase | D-Mannose 1-phosphate <=> D-Mannose 6-phosphate | cytosol | 5.4.2.8 | Shigella_sonnei_FDAARGOS_128__.RAST.CDS.1452 | -
RMI: L-rhamnose isomerase | L-Rhamnose <=> L-Rhamnulose | cytosol | 5.3.1.14 | Shigella_sonnei_FDAARGOS_128__.RAST.CDS.4366 | -
RMK: rhamnulokinase | ATP + L-Rhamnulose => ADP + proton + L-Rhamnulose 1-phosphate | cytosol | 2.7.1.5 | Shigella_sonnei_FDAARGOS_128__.RAST.CDS.4365 | -
SRBL1PR: L-sorbose 1-phosphate reductase | Nicotinamide adenine dinucleotide phosphate - reduced + L-Sorbose 1-phosphate <=> Nicotinamide adenine dinucleotide phosphate + D-Sorbitol 6-phosphate | cytosol | 1.1.1.- | Shigella_sonnei_FDAARGOS_128__.RAST.CDS.4246 | -
XYLI2: xylose isomerase | D-glucose <=> D-Fructose | cytosol | 5.3.1.5 | Shigella_sonnei_FDAARGOS_128__.RAST.CDS.4656 | -
HEX7: Hexokinase (D-Fructose:ATP) | ATP + D-Fructose => ADP + D-Fructose 6-phosphate + proton | cytosol | 2.7.1.1, 2.7.1.4 | Shigella_sonnei_FDAARGOS_128__.RAST.CDS.1057 | -

Genes: Shigella_sonnei_FDAARGOS_128__.RAST.CDS.388, Shigella_sonnei_FDAARGOS_128__.RAST.CDS.517, Shigella_sonnei_FDAARGOS_128__.RAST.CDS.518, Shigella_sonnei_FDAARGOS_128__.RAST.CDS.516, Shigella_sonnei_FDAARGOS_128__.RAST.CDS.520, Shigella_sonnei_FDAARGOS_128__.RAST.CDS.1448, Shigella_sonnei_FDAARGOS_128__.RAST.CDS.1447, Shigella_sonnei_FDAARGOS_128__.RAST.CDS.1057, Shigella_sonnei_FDAARGOS_128__.RAST.CDS.4671, Shigella_sonnei_FDAARGOS_128__.RAST.CDS.1451, Shigella_sonnei_FDAARGOS_128__.RAST.CDS.2170, Shigella_sonnei_FDAARGOS_128__.RAST.CDS.4130, Shigella_sonnei_FDAARGOS_128__.RAST.CDS.1452, Shigella_sonnei_FDAARGOS_128__.RAST.CDS.4366, Shigella_sonnei_FDAARGOS_128__.RAST.CDS.4365, Shigella_sonnei_FDAARGOS_128__.RAST.CDS.4367, Shigella_sonnei_FDAARGOS_128__.RAST.CDS.642, Shigella_sonnei_FDAARGOS_128__.RAST.CDS.4240, Shigella_sonnei_FDAARGOS_128__.RAST.CDS.643, Shigella_sonnei_FDAARGOS_128__.RAST.CDS.4246, Shigella_sonnei_FDAARGOS_128__.RAST.CDS.4656